Organism: Mucilaginibacter pedocola. Proteins placed by automatic annotation (unreviewed entries).

Sub-pathway: GMP from XMP (L-Gln route)
Step 1 of 1: GMP synthase (glutamine-hydrolyzing) (EC 6.3.5.2). Genes: guaA (BC343_26915, A0A1S9PGR2)
  XMP + L-glutamine + ATP + H2O = GMP + L-glutamate + AMP + diphosphate + 2 H(+) [RHEA:11680]

Pathway: GMP biosynthesis (purine metabolism) in Mucilaginibacter pedocola.
